Phospholipid biosynthesis in Candidatus Peribacteria bacterium

Genome GCA_023038255.1 (Other_Bacteria); 1 of 8 orthologous groups present.

- Cls, Phosphatidylserine/phosphatidylglycerophosphate/cardiolipin synthase (COG1502; EC 2.7.8.8): K8942_02450 (UPA23051.1, 391 aa)
  a CDP-1,2-diacyl-sn-glycerol + L-serine = a 1,2-diacyl-sn-glycero-3-phospho-L-serine + CMP + H(+)
Not found in this genome: PlsB (COG2937), PlsC (COG0204), CdsA (COG0575), Psd (COG0688), PgsA (COG0558), PgpA (COG1267), PgpB (COG0671)
